L-serine biosynthesis in Desulfacinum infernum DSM 9756

Class: Amino-acid biosynthesis. Proteins placed by automatic annotation (unreviewed entries).

Sub-pathway: L-serine from 3-phospho-D-glycerate
Step 1 of 3: phosphoglycerate dehydrogenase (EC 1.1.1.95); 2-oxoglutarate reductase (EC 1.1.1.399). Genes: SAMN02745206_01226 (A0A1M4YDV0), SAMN02745206_02942 (A0A1M5FPE1)
  (2R)-3-phosphoglycerate + NAD(+) = 3-phosphooxypyruvate + NADH + H(+) [RHEA:12641]
  (R)-2-hydroxyglutarate + NAD(+) = 2-oxoglutarate + NADH + H(+) [RHEA:49612]
Step 2 of 3: phosphoserine transaminase (EC 2.6.1.52). Genes: serC (SAMN02745206_00330, A0A1M4TNR4)
  O-phospho-L-serine + 2-oxoglutarate = 3-phosphooxypyruvate + L-glutamate [RHEA:14329]
  4-(phosphooxy)-L-threonine + 2-oxoglutarate = (R)-3-hydroxy-2-oxo-4-phosphooxybutanoate + L-glutamate [RHEA:16573]
